Target: PHOX2B
Organism: Homo sapiens
Evidence: text mining, prediction, high-throughput screens or automatic expansion of pathway diagrams; not curated as such by hand
Identifier: Q99453
Protein name: Paired mesoderm homeobox protein 2B

Text-mined or predicted regulation:
1. HAND1 (Heart- and neural crest derivatives-expressed protein 1) induces transcription of PHOX2B [ExTRI; PMID 16280598]
2. HAND2 (Heart- and neural crest derivatives-expressed protein 2) induces transcription of PHOX2B [ExTRI; PMID 16280598]
3. PHOX2A (Paired mesoderm homeobox protein 2A) induces transcription of PHOX2B [ExTRI; PMID 16280598]
4. TLX2 (T-cell leukemia homeobox protein 2) induces transcription of PHOX2B [ExTRI; PMID 17505528]
5. Transcription factors without a cited paper, each regulates transcription of PHOX2B: CTCF, EGR1, GATA2, STAT1 [PAZAR, DoRothEA confidence D]; SUZ12, TCF12 [ENCODE-proximal]